UDP-alpha-D-glucuronate biosynthesis in Billgrantia gudaonensis

Class: Nucleotide-sugar biosynthesis. Proteins placed by automatic annotation (unreviewed entries).

Sub-pathway: UDP-alpha-D-glucuronate from UDP-alpha-D-glucose
Step 1 of 1: UDP-glucose 6-dehydrogenase (EC 1.1.1.22). Genes: SAMN04487954_10347 (A0A1G8R092)
  UDP-alpha-D-glucose + 2 NAD(+) + H2O = UDP-alpha-D-glucuronate + 2 NADH + 3 H(+) [RHEA:23596]
